Urea degradation in Klebsiella indica

Class: Nitrogen metabolism. Proteins placed by automatic annotation (unreviewed entries).

Sub-pathway: CO(2) and NH(3) from urea (urease route)
Step 1 of 1: urease (EC 3.5.1.5). Genes: ureC (FE839_19830, A0A5R9LCV6), ureB (FE839_19835, A0A5R9LCY4), ureA (FE839_19840, A0A5R9LD01)
  urea + 2 H2O + H(+) = hydrogencarbonate + 2 NH4(+) [RHEA:20557]
